Organism: Phascolarctos cinereus. Proteins placed by automatic annotation (unreviewed entries).

Member. Genes: INPP4A (A0A6P5KRW5)
  1D-myo-inositol 3,4-bisphosphate + H2O = 1D-myo-inositol 3-phosphate + phosphate [RHEA:43388]
  1D-myo-inositol 1,3,4-trisphosphate + H2O = 1D-myo-inositol 1,3-bisphosphate + phosphate [RHEA:43392]
Member. Genes: INPP4A (A0A6P5KRW1)
  1D-myo-inositol 1,3,4-trisphosphate + H2O = 1D-myo-inositol 1,3-bisphosphate + phosphate [RHEA:43392]
  1D-myo-inositol 3,4-bisphosphate + H2O = 1D-myo-inositol 3-phosphate + phosphate [RHEA:43388]

Pathway: phosphatidylinositol signaling pathway (signal transduction) in Phascolarctos cinereus.
